Protein modification > targeting peptide maturation > mitochondrion
Glycine max, MapMan bin assignment (PLAZA 5.0)

Identifier: 18.11.2
Parent bin: Protein modification > targeting peptide maturation
Child terms with annotated genes: Protein modification > targeting peptide maturation > mitochondrion > IMP inner mitochondrial membrane signal peptidase heterodimer (7); Protein modification > targeting peptide maturation > mitochondrion > MPP mitochondrial signal peptidase heterodimer (9); Protein modification > targeting peptide maturation > mitochondrion > preprotein processing peptidase (ICP55) (3); Protein modification > targeting peptide maturation > mitochondrion > mitochondrial intermediate peptidase (OCT1/MIP) (1); Protein modification > targeting peptide maturation > mitochondrion > preprotein processing peptidase (ATP23) (2); Protein modification > targeting peptide maturation > mitochondrion > targeting peptid degrading peptidase (PreP) (1)

Protein modification > targeting peptide maturation > mitochondrion > IMP inner mitochondrial membrane signal peptidase heterodimer (7):
LOC100499932 LOC100526949 LOC100527429 LOC100527597 LOC100805997 LOC100807792 LOC100818627

Protein modification > targeting peptide maturation > mitochondrion > MPP mitochondrial signal peptidase heterodimer (9):
- LOC100799274 (mitochondrial-processing peptidase subunit alpha)
- LOC100811552 (probable mitochondrial-processing peptidase subunit beta, mitochondrial)
- LOC100780666 (mitochondrial-processing peptidase subunit alpha)
- LOC100810996 (mitochondrial-processing peptidase subunit alpha)
- LOC100787769 (mitochondrial-processing peptidase subunit alpha)
- LOC100777553 (probable mitochondrial-processing peptidase subunit beta, mitochondrial)
- LOC100810990 (mitochondrial-processing peptidase subunit alpha)
- LOC100800696 (probable mitochondrial-processing peptidase subunit beta, mitochondrial)
- LOC100794691 (mitochondrial-processing peptidase subunit alpha)

Protein modification > targeting peptide maturation > mitochondrion > preprotein processing peptidase (ICP55) (3):
- LOC100798627 (intermediate cleaving peptidase 55, mitochondrial)
- LOC100806137 (intermediate cleaving peptidase 55, mitochondrial)
- LOC100793240 (xaa-Pro dipeptidase-like)

Protein modification > targeting peptide maturation > mitochondrion > mitochondrial intermediate peptidase (OCT1/MIP) (1):
LOC100794972

Protein modification > targeting peptide maturation > mitochondrion > preprotein processing peptidase (ATP23) (2):
LOC100784579, LOC100798754

Protein modification > targeting peptide maturation > mitochondrion > targeting peptid degrading peptidase (PreP) (1):
- LOC100778773 (presequence protease 2, chloroplastic/mitochondrial)
